# Cell cycle organisation > mitosis and meiosis > meiotic recombination > meiotic crossover > class I interference-sensitive crossover pathway > MSH4-MSH5 Holliday junction stabilizing heterodimer

Organism: Panicum hallii
Source: MapMan bin assignment (PLAZA 5.0)

Cell cycle organisation > mitosis and meiosis > meiotic recombination > meiotic crossover > class I interference-sensitive crossover pathway > MSH4-MSH5 Holliday junction stabilizing heterodimer > component MSH4 (1):
- Pahal.2G374800

Cell cycle organisation > mitosis and meiosis > meiotic recombination > meiotic crossover > class I interference-sensitive crossover pathway > MSH4-MSH5 Holliday junction stabilizing heterodimer > component MSH5 (1):
Pahal.3G226700

Identifier: 13.3.5.5.1.2
Parent bin: Cell cycle organisation > mitosis and meiosis > meiotic recombination > meiotic crossover > class I interference-sensitive crossover pathway
Child terms with annotated genes: Cell cycle organisation > mitosis and meiosis > meiotic recombination > meiotic crossover > class I interference-sensitive crossover pathway > MSH4-MSH5 Holliday junction stabilizing heterodimer > component MSH4 (1); Cell cycle organisation > mitosis and meiosis > meiotic recombination > meiotic crossover > class I interference-sensitive crossover pathway > MSH4-MSH5 Holliday junction stabilizing heterodimer > component MSH5 (1)
